IMP biosynthesis via de novo pathway in Pseudoflavonifractor capillosus ATCC 29799

Class: Purine metabolism. Proteins placed by automatic annotation (unreviewed entries).

Sub-pathway: N(1)-(5-phospho-D-ribosyl)glycinamide from 5-phospho-alpha-D-ribose 1-diphosphate
Step 1 of 2: amidophosphoribosyltransferase (EC 2.4.2.14). Genes: purF (BACCAP_00902, A6NRS4), BACCAP_04143 (A6P0X7)
  5-phospho-beta-D-ribosylamine + L-glutamate + diphosphate = 5-phospho-alpha-D-ribose 1-diphosphate + L-glutamine + H2O [RHEA:14905]
Step 2 of 2: phosphoribosylamine--glycine ligase (EC 6.3.4.13). Genes: purD (BACCAP_04148, A6P0Y2)
  5-phospho-beta-D-ribosylamine + glycine + ATP = N(1)-(5-phospho-beta-D-ribosyl)glycinamide + ADP + phosphate + H(+) [RHEA:17453]

Sub-pathway: N(2)-formyl-N(1)-(5-phospho-D-ribosyl)glycinamide from N(1)-(5-phospho-D-ribosyl)glycinamide (10-formyl THF route)
Step 1 of 1: phosphoribosylglycinamide formyltransferase 1 (EC 2.1.2.2). Genes: purN (BACCAP_04145, A6P0X9)
  N(1)-(5-phospho-beta-D-ribosyl)glycinamide + (6R)-10-formyltetrahydrofolate = N(2)-formyl-N(1)-(5-phospho-beta-D-ribosyl)glycinamide + (6S)-5,6,7,8-tetrahydrofolate + H(+) [RHEA:15053]

Sub-pathway: 5-amino-1-(5-phospho-D-ribosyl)imidazole from N(2)-formyl-N(1)-(5-phospho-D-ribosyl)glycinamide
Step 2 of 2: phosphoribosylformylglycinamidine cyclo-ligase (EC 6.3.3.1). Genes: purM (BACCAP_04144, A6P0X8)
  2-formamido-N(1)-(5-O-phospho-beta-D-ribosyl)acetamidine + ATP = 5-amino-1-(5-phospho-beta-D-ribosyl)imidazole + ADP + phosphate + H(+) [RHEA:23032]

Sub-pathway: 5-amino-1-(5-phospho-D-ribosyl)imidazole-4-carboxylate from 5-amino-1-(5-phospho-D-ribosyl)imidazole (N5-CAIR route)
Step 2 of 2: 5-(carboxyamino)imidazole ribonucleotide mutase (EC 5.4.99.18). Genes: purE (BACCAP_04141, A6P0X5)
  5-carboxyamino-1-(5-phospho-D-ribosyl)imidazole + H(+) = 5-amino-1-(5-phospho-D-ribosyl)imidazole-4-carboxylate [RHEA:13193]

Sub-pathway: 5-amino-1-(5-phospho-D-ribosyl)imidazole-4-carboxamide from 5-amino-1-(5-phospho-D-ribosyl)imidazole-4-carboxylate
Step 1 of 2: phosphoribosylaminoimidazolesuccinocarboxamide synthase (EC 6.3.2.6). Genes: purC (BACCAP_04142, A6P0X6)
  5-amino-1-(5-phospho-D-ribosyl)imidazole-4-carboxylate + L-aspartate + ATP = (2S)-2-[5-amino-1-(5-phospho-beta-D-ribosyl)imidazole-4-carboxamido]succinate + ADP + phosphate + 2 H(+) [RHEA:22628]
Step 2 of 2: adenylosuccinate lyase (EC 4.3.2.2). Genes: purB (BACCAP_01992, A6NUV8)
  (2S)-2-[5-amino-1-(5-phospho-beta-D-ribosyl)imidazole-4-carboxamido]succinate = 5-amino-1-(5-phospho-beta-D-ribosyl)imidazole-4-carboxamide + fumarate [RHEA:23920]
  N(6)-(1,2-dicarboxyethyl)-AMP = fumarate + AMP [RHEA:16853]
